Inflorescence development

Organism: Oryza minuta
Source: Plant Reactome R-OMI-8934088; GO: inflorescence development (GO:0010229)

Inferred computationally, by protein orthology, from the curated rice pathway; names of forms and residue numbers follow that pathway's proteins.

Part of: Reproductive structure development
Child pathways:
- Long day regulated expression of florigens
- Short day regulated expression of florigens
- Transition from vegetative to reproductive shoot apical meristem

Participating genes (sub-pathways included) (129): MiLcomp100336_c0_seq1, MiLcomp103413_c0_seq3, MiLcomp103413_c0_seq4, MiLcomp114696_c0_seq3, MiLcomp116383_c0_seq1, MiLcomp121572_c0_seq1, MiLcomp125797_c0_seq1, MiLcomp126187_c0_seq1, MiLcomp127144_c0_seq1, MiLcomp127934_c0_seq2, MiLcomp127934_c0_seq7, MiLcomp128362_c0_seq1, MiLcomp128362_c0_seq2, MiLcomp128362_c0_seq3, MiLcomp128362_c0_seq5, MiLcomp128574_c0_seq1, MiLcomp128610_c0_seq1, MiLcomp128646_c0_seq1, MiLcomp128830_c0_seq10, MiLcomp128830_c0_seq5, MiLcomp128830_c0_seq6, MiLcomp128830_c0_seq7, MiLcomp128830_c0_seq8, MiLcomp128830_c0_seq9, MiLcomp128874_c0_seq1, MiLcomp130712_c0_seq3, MiLcomp131350_c0_seq2, MiLcomp131459_c0_seq1, MiLcomp133035_c0_seq8, MiLcomp133636_c0_seq1, MiLcomp133869_c0_seq1, MiLcomp135659_c2_seq1, MiLcomp135659_c2_seq2, MiLcomp135659_c2_seq3, MiLcomp135757_c0_seq1, MiLcomp136062_c0_seq1, MiLcomp136702_c0_seq10, MiLcomp136702_c0_seq4, MiLcomp136702_c0_seq5, MiLcomp136702_c0_seq8, MiLcomp136702_c0_seq9, MiLcomp136702_c1_seq1, MiLcomp136776_c2_seq1, MiLcomp136776_c2_seq2, MiLcomp136776_c2_seq3, MiLcomp137571_c0_seq3, MiLcomp137571_c0_seq4, MiLcomp137571_c0_seq5, MiLcomp137571_c0_seq6, MiLcomp137571_c0_seq7, MiLcomp137814_c0_seq1, MiLcomp137814_c0_seq10, MiLcomp137814_c0_seq11, MiLcomp137814_c0_seq12, MiLcomp137814_c0_seq13, MiLcomp137814_c0_seq14, MiLcomp137814_c0_seq15, MiLcomp137814_c0_seq2, MiLcomp137814_c0_seq3, MiLcomp137814_c0_seq4, MiLcomp137814_c0_seq5, MiLcomp137814_c0_seq6, MiLcomp137814_c0_seq7, MiLcomp137814_c0_seq8, MiLcomp137814_c0_seq9, MiLcomp138241_c1_seq1, MiLcomp138241_c1_seq10, MiLcomp138241_c1_seq11, MiLcomp138241_c1_seq12, MiLcomp138241_c1_seq13, MiLcomp138241_c1_seq14, MiLcomp138241_c1_seq15, MiLcomp138241_c1_seq16, MiLcomp138241_c1_seq17, MiLcomp138241_c1_seq2, MiLcomp138241_c1_seq20, MiLcomp138241_c1_seq3, MiLcomp138241_c1_seq4, MiLcomp138241_c1_seq5, MiLcomp138241_c1_seq6, MiLcomp138241_c1_seq7, MiLcomp138241_c1_seq8, MiLcomp138241_c1_seq9, MiLcomp138367_c0_seq1, MiLcomp138367_c0_seq2, MiLcomp138367_c0_seq3, MiLcomp138367_c0_seq4, MiLcomp138367_c0_seq5, MiLcomp138367_c0_seq6, MiLcomp139349_c0_seq1, MiLcomp139450_c0_seq1, MiLcomp139450_c0_seq2, MiLcomp139450_c0_seq3, MiLcomp139464_c0_seq1, MiLcomp139550_c0_seq1, MiLcomp139550_c0_seq2, MiLcomp139683_c0_seq1, MiLcomp139734_c0_seq1, MiLcomp139734_c0_seq2, MiLcomp139734_c0_seq3, MiLcomp140296_c0_seq1, MiLcomp140296_c0_seq3, MiLcomp140296_c0_seq6, MiLcomp140296_c0_seq8, MiLcomp141281_c0_seq2, MiLcomp141949_c0_seq1, MiLcomp141949_c0_seq2, MiLcomp141949_c0_seq3, MiLcomp141949_c0_seq4, MiLcomp142301_c0_seq5, MiLcomp142301_c0_seq6, MiLcomp142886_c0_seq3, MiLcomp142917_c0_seq1, MiLcomp143136_c0_seq1, MiLcomp143136_c0_seq2, MiLcomp143168_c0_seq1, MiLcomp143168_c0_seq2, MiLcomp143168_c0_seq3, MiLcomp143168_c0_seq4, MiLcomp143168_c0_seq5, MiLcomp143168_c0_seq6, MiLcomp143168_c0_seq7, MiLcomp146773_c0_seq1, MiLcomp19931_c0_seq1, MiLcomp449_c0_seq1, MiLcomp53832_c0_seq1, MiLcomp63800_c0_seq1, MiLcomp92045_c0_seq1, MiLcomp96046_c0_seq1